Organism: Tripterygium wilfordii
Source: MapMan bin assignment (PLAZA 5.0)

Genes assigned to this bin (1):
- TWI15G1253

MapMan bin: Cell cycle organisation > mitosis and meiosis > meiotic recombination > meiotic crossover > class I interference-sensitive crossover pathway > MSH4-MSH5 Holliday junction stabilizing heterodimer > component MSH4
Identifier: 13.3.5.5.1.2.1
Parent bin: Cell cycle organisation > mitosis and meiosis > meiotic recombination > meiotic crossover > class I interference-sensitive crossover pathway > MSH4-MSH5 Holliday junction stabilizing heterodimer
